Lipopolysaccharide Biosynthesis / Recycling in Streptomyces thermovulgaris NRRL B 12375
Subsystem of EMBL GEMs Streptomyces thermovulgaris NRRL B 12375, a genome-scale metabolic model of Streptomyces thermovulgaris NRRL B 12375. It holds 15 reactions and 2 genes.
The model file names no subsystems; reactions are grouped by the subsystem or pathway that their identifiers have in BiGG, VMH, KEGG or MetaCyc, so a group may be only a fragment of its pathway.

1. 3-deoxy -D-manno-octulosonic -acid 8-phosphate synthase (KDOPS), EC 2.5.1.55
   D-Arabinose 5-phosphate + H2O + Phosphoenolpyruvate -> 3-Deoxy-D-manno-octulosonate 8-phosphate + Phosphate  (cytosol)

2. 3-deoxy-manno-octulosonate-8-phosphatase (KDOPP), EC 3.1.3.45
   H2O + 3-Deoxy-D-manno-octulosonate 8-phosphate -> 3-Deoxy-D-manno-2-octulosonate + Phosphate  (cytosol)
   Genes: WP_067394424.1

3. 3-deoxy-manno-octulosonate cytidylyltransferase (KDOCT2), EC 2.7.7.38
   CTP + 3-Deoxy-D-manno-2-octulosonate -> CMP-3-deoxy-D-manno-octulosonate + Diphosphate  (cytosol)
   Genes: WP_086792854.1

4. 3-deoxy-D-manno-octulosonic acid transferase (MOAT), EC 2.4.99.12
   CMP-3-deoxy-D-manno-octulosonate + 2,3,2'3'-Tetrakis(beta-hydroxymyristoyl)-D-glucosaminyl-1,6-beta-D-glucosamine 1,4'-bisphosphate -> CMP + H+ + KDO-lipid IV(A)  (cytosol)

5. 3-deoxy-D-manno-octulosonic acid transferase (MOAT2), EC 2.4.99.13
   CMP-3-deoxy-D-manno-octulosonate + KDO-lipid IV(A) -> CMP + H+ + KDO(2)-lipid IV(A)  (cytosol)

6. Galactosyltransferase LPS O antigen biosynthesis (OGLT)
   Undecaprenyl phosphate + UDPgalactose -> UMP + Undecaprenyl-diphosphate-galactose  (cytosol)

7. Rhamnosyl transferase LPS O antigen biosynthesis (ORLT)
   DTDP-L-rhamnose + Undecaprenyl-diphosphate-galactose -> DTDP + H+ + Undecaprenyl-diphosphate-galactose-rhamnose  (cytosol)

8. Mannosyl transferase LPS O antigen biosynthesis (OMLT)
   GDP-D-mannose + Undecaprenyl-diphosphate-galactose-rhamnose -> GDP + H+ + Undecaprenyl-diphosphate-galactose-rhamnose-mannose  (cytosol)

9. Abequosyl transferase LPS O antigen biosynthesis (OALT)
   Undecaprenyl-diphosphate-galactose-rhamnose-mannose + CDP-abequose -> CDP + H+ + Undecaprenyl diphosphate galactose-rhamnose-mannose-abequose  (cytosol)

10. UDP-N-acetylglucosamine acyltransferase (UAGAAT), EC 2.3.1.129
   (R)-3-Hydroxytetradecanoyl-[acyl-carrier protein] + UDP-N-acetyl-D-glucosamine <-> Acyl carrier protein + UDP-3-O-(3-hydroxytetradecanoyl)-N-acetylglucosamine  (cytosol)

11. UDP-3-O-acetylglucosamine deacetylase (UHGADA), EC 3.5.1.108
   H2O + UDP-3-O-(3-hydroxytetradecanoyl)-N-acetylglucosamine -> Acetate + UDP-3-O-(3-hydroxytetradecanoyl)-D-glucosamine  (cytosol)

12. UDP-3-O-(3-hydroxymyristoyl)glucosamine acyltransferase (U23GAAT), EC 2.3.1.191
   (R)-3-Hydroxytetradecanoyl-[acyl-carrier protein] + UDP-3-O-(3-hydroxytetradecanoyl)-D-glucosamine -> Acyl carrier protein + H+ + UDP-2,3-bis(3-hydroxytetradecanoyl)glucosamine  (cytosol)

13. Lipid A disaccaride synthase (LPADSS), EC 2.4.1.182
   2,3-Bis(3-hydroxytetradecanoyl)-beta-D-glucosaminyl 1-phosphate + UDP-2,3-bis(3-hydroxytetradecanoyl)glucosamine -> H+ + Lipid A Disaccharide + UDP  (cytosol)

14. Tetraacyldisaccharide 4'kinase (TDSK), EC 2.7.1.130
   ATP + Lipid A Disaccharide -> ADP + H+ + 2,3,2'3'-Tetrakis(beta-hydroxymyristoyl)-D-glucosaminyl-1,6-beta-D-glucosamine 1,4'-bisphosphate  (cytosol)

15. UDP-sugar hydrolase (USHD), EC 3.6.1.54
   H2O + UDP-2,3-bis(3-hydroxytetradecanoyl)glucosamine -> 2 H+ + 2,3-Bis(3-hydroxytetradecanoyl)-beta-D-glucosaminyl 1-phosphate + UMP  (cytosol)